Organism: Pisum sativum
Source: MapMan bin assignment (PLAZA 5.0)

MAP-kinase (9):
Psat2g027200, Psat3g079800, Psat3g184920, Psat4g031760, Psat5g054480, Psat5g054520, Psat5g091880, Psat7g039040, Psat7g059560

MapMan bin: Protein modification > phosphorylation > protein dual-specifity phosphatase families
Identifier: 18.4.27
Parent bin: Protein modification > phosphorylation
Child terms with annotated genes: Protein modification > phosphorylation > protein dual-specifity phosphatase families > MAP-kinase phosphatase (9)
